Glutathione metabolism - Salmo trutta (river trout)
KEGG pathway stru00480
Organism: Salmo trutta (river trout) (Eukaryotes > Animals > Fishes > other Teleostei)
Projected from a reference pathway through KEGG orthologs, so not all of it need apply to this organism.
Class: Metabolism > Metabolism of other amino acids

Glutathione biosynthesis, glutamate => glutathione (module M00118, complete in this genome)
1. L-Glutamate => gamma-L-Glutamyl-L-cysteine. ATP + L-Glutamate + L-Cysteine <=> ADP + Orthophosphate + gamma-L-Glutamyl-L-cysteine (R00894, EC 6.3.2.2). Catalysed by glutamate---cysteine ligase catalytic subunit: 115153437, gclc (115201609); glutamate---cysteine ligase regulatory subunit: gclm (115158377), 115192507.
2. gamma-L-Glutamyl-L-cysteine => Glutathione. ATP + gamma-L-Glutamyl-L-cysteine + Glycine <=> ADP + Orthophosphate + Glutathione (R00497, EC 6.3.2.3). Catalysed by glutathione synthase: gss (115165949).

Further reactions
gamma-L-Glutamyl-L-cysteine => L-Cysteine + 5-Oxoproline. gamma-L-Glutamyl-L-cysteine <=> 5-Oxoproline + L-Cysteine (R02743, EC 4.3.2.9). Catalysed by gamma-glutamylcyclotransferase: ggcta (115173880), 115177047, ggctb (115181724).
5-Oxoproline => L-Glutamate. ATP + 5-Oxoproline + 2 H2O <=> ADP + Orthophosphate + L-Glutamate (R00251, EC 3.5.2.9). Catalysed by 5-oxoprolinase (ATP-hydrolysing): oplah (115150743).
NADPH + Glutathione disulfide => NADP+ + Glutathione. 2 Glutathione + NADP+ <=> Glutathione disulfide + NADPH + H+ (R00115, EC 1.8.1.7). Catalysed by glutathione reductase (NADPH): gsr (115169638).
Glutathione => Glutathione disulfide. Hydrogen peroxide + 2 Glutathione <=> Glutathione disulfide + 2 H2O (R00274, EC 1.11.1.9). Catalysed by glutathione peroxidase: gpx7 (115158676), gpx8 (115165029), 115167066, 115200610.
Glutathione => Cys-Gly + L-Glutamate. Glutathione + H2O <=> Cys-Gly + L-Glutamate (R00494, EC 3.4.19.13). Catalysed by gamma-glutamyltranspeptidase / glutathione hydrolase: ggt7 (115168524), 115192172, 115207597; gamma-glutamyltranspeptidase / glutathione hydrolase / leukotriene-C4 hydrolase: 115149168, 115149169, ggt1b (115159418), ggt5b (115159419), 115164630, ggt5a (115164632), 115200008, 115200010.
Cys-Gly => Glycine + L-Cysteine. Cys-Gly + H2O <=> L-Cysteine + Glycine (R00899, EC 3.4.11.1, 3.4.11.2). Catalysed by aminopeptidase N: 115151975, 115182683, anpepa (115182684), 115185018, anpeplb (115196781), 115197773; cytosol aminopeptidase: lap3 (115183517).
Glutathione + L-Amino acid => (5-L-Glutamyl)-L-amino acid + Cys-Gly. Glutathione + L-Amino acid <=> Cys-Gly + (5-L-Glutamyl)-L-amino acid (R01262, EC 2.3.2.2). Catalysed by gamma-glutamyltranspeptidase / glutathione hydrolase: ggt7, 115192172, 115207597; gamma-glutamyltranspeptidase / glutathione hydrolase / leukotriene-C4 hydrolase: 115149168, 115149169, ggt1b, ggt5b, 115164630, ggt5a, 115200008, 115200010.
(5-L-Glutamyl)-L-amino acid <=> 5-Oxoproline + L-Amino acid (R03749, EC 4.3.2.9). Catalysed by gamma-glutamylcyclotransferase: ggcta, 115177047, ggctb.
Glutathione => Glutathione disulfide. Insulin + 2 Glutathione <=> Reduced insulin + Glutathione disulfide (R02824, EC 1.8.4.2). Catalysed by protein-disulfide reductase (glutathione): txndc12 (115170224).
Glutathione => Glutathione disulfide. Lipid hydroperoxide + 2 Glutathione <=> Lipid + Glutathione disulfide + 2 H2O (R03167, EC 1.11.1.12). Catalysed by phospholipid-hydroperoxide glutathione peroxidase: 115157354.
RX + Glutathione => R-S-Glutathione. RX + Glutathione <=> Halide + R-S-Glutathione (R03522, EC 2.5.1.18). Catalysed by glutathione S-transferase: gsto1 (115153221), 115153441, 115157253, gstt1a (115164677), 115168693, 115169530, mgst2 (115172298), mgst3b (115172709), 115175606, gstr (115176284), 115183157, mgst1.1 (115183158), gstt2 (115199791), 115201613, 115203764; prostaglandin-H2 D-isomerase / glutathione transferase: 115164976; glutathione S-transferase P: 115170171, 115205084, 115205085.
R-S-Glutathione => R-S-Cysteinylglycine + L-Glutamate. R-S-Glutathione + H2O <=> R-S-Cysteinylglycine + L-Glutamate (R03916, EC 2.3.2.2). Catalysed by gamma-glutamyltranspeptidase / glutathione hydrolase: ggt7, 115192172, 115207597; gamma-glutamyltranspeptidase / glutathione hydrolase / leukotriene-C4 hydrolase: 115149168, 115149169, ggt1b, ggt5b, 115164630, ggt5a, 115200008, 115200010.
R-S-Cysteinylglycine => S-Substituted L-cysteine + Glycine. R-S-Cysteinylglycine + H2O <=> S-Substituted L-cysteine + Glycine (R04951, EC 3.4.11.1, 3.4.11.2). Catalysed by aminopeptidase N: 115151975, 115182683, anpepa, 115185018, anpeplb, 115197773; cytosol aminopeptidase: lap3.
S-Substituted L-cysteine + Acetyl-CoA => S-Substituted N-acetyl-L-cysteine. Acetyl-CoA + S-Substituted L-cysteine <=> CoA + S-Substituted N-acetyl-L-cysteine (R04950, EC 2.3.1.80). Catalysed by N-acetyltransferase 8: 115161846.
Glutathione => Glutathione disulfide. Protein dithiol + Glutathione disulfide <=> Protein disulfide + 2 Glutathione (R03915, EC 1.8.4.2). Catalysed by protein-disulfide reductase (glutathione): txndc12.
Glutathione => Glutathione disulfide. 2 Glutathione + ROOH <=> Glutathione disulfide + H2O + ROH (R12578, EC 1.11.1.27). Catalysed by peroxiredoxin 6: 115157248, prdx6 (115192439).
Spermidine => Spermine. S-Adenosylmethioninamine + Spermidine <=> 5'-Methylthioadenosine + Spermine (R02869, EC 2.5.1.22). Catalysed by spermine synthase: sms (115154759), 115204368.
Tryparedoxin => Tryparedoxin disulfide. 2'-Deoxyribonucleoside diphosphate + Tryparedoxin disulfide + H2O <=> Ribonucleoside diphosphate + Tryparedoxin (R08363, EC 1.17.4.1). Catalysed by ribonucleoside-diphosphate reductase subunit M1: 115148980, 115154439; ribonucleoside-diphosphate reductase subunit M2: 115174977, rrm2b (115176241), rrm2 (115194956).
Trypanothione => Trypanothione disulfide. 2'-Deoxyribonucleoside diphosphate + Trypanothione disulfide + H2O <=> Ribonucleoside diphosphate + Trypanothione (R08364, EC 1.17.4.1). Catalysed by ribonucleoside-diphosphate reductase subunit M1: 115148980, 115154439; ribonucleoside-diphosphate reductase subunit M2: 115174977, rrm2b, rrm2.
NADP+ => NADPH. Isocitrate + NADP+ <=> 2-Oxoglutarate + CO2 + NADPH + H+ (R00267, EC 1.1.1.42). Catalysed by isocitrate dehydrogenase: idh2 (115152014), 115155568, 115160892, 115184000.
NADP+ => NADPH. 6-Phospho-D-gluconate + NADP+ <=> D-Ribulose 5-phosphate + CO2 + NADPH + H+ (R01528, EC 1.1.1.44). Catalysed by 6-phosphogluconate dehydrogenase: pgd (115165919).
NADP+ => NADPH. beta-D-Glucose 6-phosphate + NADP+ <=> D-Glucono-1,5-lactone 6-phosphate + NADPH + H+ (R02736, EC 1.1.1.363, 1.1.1.49). Catalysed by glucose-6-phosphate 1-dehydrogenase: 115165465, g6pd (115166188), 115168353.
Putrescine => Spermidine. S-Adenosylmethioninamine + Putrescine <=> 5'-Methylthioadenosine + Spermidine (R01920, EC 2.5.1.16). Catalysed by spermidine synthase: srm (115165926).
Cadaverine => Aminopropylcadaverine. S-Adenosylmethioninamine + Cadaverine <=> 5'-Methylthioadenosine + Aminopropylcadaverine (R08359, EC 2.5.1.16). Catalysed by spermidine synthase: srm.

Modules complete in this genome
Glutathione biosynthesis, glutamate => glutathione (M00118)
